# RNA processing > RNA 3'-end processing > mRNA polyadenylation > Cleavage and Polyadenylation Specificity Factor (CPSF) complex > component Symplekin/Pta1

Organism: Magnolia biondii
Source: MapMan bin assignment (PLAZA 5.0)

Genes assigned to this bin (4):
- MBI14_g09758_MAGBIO
- MBI18_g10804_MAGBIO
- MBI05_g37894_MAGBIO
- MBI13_g05164_MAGBIO

Identifier: 16.3.1.2.9
Parent bin: RNA processing > RNA 3'-end processing > mRNA polyadenylation > Cleavage and Polyadenylation Specificity Factor (CPSF) complex
